Organism: Marivivens JLT3646, genome GCF_001908835.1 (Alphaproteobacteria); 7 of 11 orthologous groups of one pathway present.

- Cdd, Cytidine deaminase (COG0295; EC 3.5.4.5): BSK21_RS04005 (WP_067549562.1, 130 aa)
- SsnA, Cytosine deaminase (COG0402; EC 3.5.4.1): BSK21_RS08500 (WP_067546048.1, 428 aa), BSK21_RS08510 (WP_067546055.1, 443 aa), BSK21_RS09485 (WP_082959392.1, 452 aa)
- Upp, Uracil phosphoribosyltransferase (COG0035; EC 2.4.2.9): BSK21_RS04025 (WP_067549546.1, 210 aa)
- DeoA, Thymidine phosphorylase (COG0213; EC 2.4.2.4): BSK21_RS04010 (WP_067549560.1, 434 aa)
- NrdA, Ribonucleotide reductase alpha subunit (COG0209; EC 1.17.4.1): BSK21_RS07355 (WP_067545446.1, 1204 aa), BSK21_RS11105 (WP_067550622.1, 760 aa)
- Tdk, Thymidine kinase (COG1435; EC 2.7.1.21): BSK21_RS12125 (WP_067550800.1, 194 aa)
- URH1, Pyrimidine-specific ribonucleoside hydrolase (COG1957; EC 3.2.2.8): BSK21_RS05250 (WP_067548902.1, 313 aa)
Not found in this genome: PyrR (COG2065), Udk (COG0572), NrdB (COG0208), Udp (COG2820)

Pathway or system: Pyrimidine salvage.
